Carbohydrate metabolism > starch metabolism > degradation > hydrolysis and phosphorolysis > starch-debranching activities > isoamylase (ISA3)
Medicago truncatula, MapMan bin assignment (PLAZA 5.0)

Identifier: 3.2.3.3.2.1
Parent bin: Carbohydrate metabolism > starch metabolism > degradation > hydrolysis and phosphorolysis > starch-debranching activities

Genes assigned to this bin (1):
- Medtr3g099500
